Organism: Secale cereale
Source: MapMan bin assignment (PLAZA 5.0)

Genes assigned to this bin (3):
- GWHGASIY020016
- GWHGASIY016232
- GWHGASIY027083

MapMan bin: Protein translocation > nucleus > nucleocytoplasmic transport > RanGDP-specific nuclear import factor (NTF2)
Identifier: 23.5.1.6
Parent bin: Protein translocation > nucleus > nucleocytoplasmic transport
